Peroxisomal sarcosine oxidase (PIPOX, UniProt Q5E9H6)

Organism: Bos taurus
EC: 1.5.3.1; 1.5.3.7

Reactions catalysed:
L-Pipecolic acid + Oxygen => (S)-2,3,4,5-Tetrahydropiperidine-2-carboxylate + Hydrogen peroxide

Function:
Metabolizes sarcosine, L-pipecolic acid and L-proline.